A KEGG organism pathway
Organism: Phaeodactylum tricornutum (Eukaryotes > Protists > Stramenopiles > Diatoms)
Genes are placed on KEGG's reference pathway by orthology. The organism may not use every step.

Reactions:
Plastoquinol + Oxidized plastocyanin => Plastoquinone + Reduced plastocyanin. Plastoquinol + 2 Oxidized plastocyanin + 2 H+ <=> Plastoquinone + 2 Reduced plastocyanin + 4 H+ (R03817, EC 7.1.1.6). Catalysed by cytochrome b6-f complex iron-sulfur subunit: PHATR_13358, petC (PHATR_46657).

Other genes on the map:
PsbM (PHATRDRAFT_55057): photosystem II subunit [K02714]
PsbO (PHATRDRAFT_20331): oxygen-evolving enhancer protein 1 precursor [K02716]
PHATRDRAFT_48359: hypothetical protein [K02717]
OEE3 (PHATRDRAFT_54499): oxygen-evolving enhancer protein 3 [K08901]
PHATRDRAFT_26293: hypothetical protein [K02719]
PHATRDRAFT_42765: hypothetical protein [K08902]
PHATRDRAFT_12813: hypothetical protein [K02641; EC 1.18.1.2]
PHATRDRAFT_15777: hypothetical protein [K02641; EC 1.18.1.2]
PHATRDRAFT_23717: hypothetical protein [K02641; EC 1.18.1.2]
PHATRDRAFT_42018: hypothetical protein [K02641; EC 1.18.1.2]
PetJ (PHATR_44056): cytochrome c6, cytochrome c553 [K08906]
AtpC (PHATRDRAFT_20657): precursor of ATPase ATPase gamma subunit [K02115]

This pathway is Photosynthesis - Phaeodactylum tricornutum.
KEGG pathway pti00195
Class: Metabolism > Energy metabolism

Photosynthesis in green plants and specialized bacteria is the process of utilizing light energy to synthesize organic compounds from carbon dioxide and water. It consists of the light dependent part (light reaction) and the light independent part (dark reaction, carbon fixation). The light reaction takes place in thylakoid, a membrane-bound compartment inside chloroplasts and cyanobacteria. The light energy is used by photosystems I and II to generate proton motive force and reducing power (NADPH or NADH). The proton motive force is used by ATP synthase to generate ATP, essentially in the same way as the mitochondrial respiratory chain. The supplies of ATP and NAD(P)H are then used to fix carbon dioxide.
